Organism: Coffea canephora. Proteins placed by automatic annotation (unreviewed entries).

Sub-pathway: D-ribose 5-phosphate from D-ribulose 5-phosphate (non-oxidative stage)
Step 1 of 1: ribose-5-phosphate isomerase (EC 5.3.1.6). Genes: GSCOC_T00032807001 (A0A068TXW2), GSCOC_T00033150001 (A0A068URF2), GSCOC_T00036309001 (A0A068UW32)
  aldehydo-D-ribose 5-phosphate = D-ribulose 5-phosphate [RHEA:14657]

Sub-pathway: D-glyceraldehyde 3-phosphate and beta-D-fructose 6-phosphate from D-ribose 5-phosphate and D-xylulose 5-phosphate (non-oxidative stage)
Step 2 of 3: transaldolase (EC 2.2.1.2). Genes: GSCOC_T00001037001 (A0A068VDR8)
  D-sedoheptulose 7-phosphate + D-glyceraldehyde 3-phosphate = D-erythrose 4-phosphate + beta-D-fructose 6-phosphate [RHEA:17053]

Sub-pathway: D-ribulose 5-phosphate from D-glucose 6-phosphate (oxidative stage)
Step 1 of 3: glucose-6-phosphate dehydrogenase (NADP(+)) (EC 1.1.1.49); glucose-6-phosphate dehydrogenase [NAD(P)(+)] (EC 1.1.1.363). Genes: GSCOC_T00038287001 (A0A068UXV8), GSCOC_T00019338001 (A0A068V7R8), GSCOC_T00019113001 (A0A068V828)
  D-glucose 6-phosphate + NADP(+) = 6-phospho-D-glucono-1,5-lactone + NADPH + H(+) [RHEA:15841]
Step 2 of 3: 6-phosphogluconolactonase (EC 3.1.1.31). Genes: GSCOC_T00032393001 (A0A068TW05), GSCOC_T00019912001 (A0A068U8X1), GSCOC_T00018773001 (A0A068U968), GSCOC_T00019911001 (A0A068U9Y6), GSCOC_T00007319001 (A0A068VHG2)
  6-phospho-D-glucono-1,5-lactone + H2O = 6-phospho-D-gluconate + H(+) [RHEA:12556]
Step 3 of 3: phosphogluconate dehydrogenase (NADP(+)-dependent, decarboxylating) (EC 1.1.1.44). Genes: GSCOC_T00032471001 (A0A068TW27), GSCOC_T00035499001 (A0A068UU92)
  6-phospho-D-gluconate + NADP(+) = D-ribulose 5-phosphate + CO2 + NADPH [RHEA:10116]

Not placed at a step:
Other members. Genes: GSCOC_T00030410001 (A0A068UNM3), GSCOC_T00003021001 (A0A068VIM0), GSCOC_T00003023001 (A0A068VLJ9), GSCOC_T00010302001 (A0A068VLP7)

Pathway: pentose phosphate pathway (carbohydrate degradation) in Coffea canephora.
